Organism: Cucumis sativus L.
Source: MapMan bin assignment (PLAZA 5.0)

Genes assigned to this bin (2):
- CsaV3_1G040010
- CsaV3_2G001630

MapMan bin: Protein biosynthesis > ribosome biogenesis > small ribosomal subunit (SSU) > SSU proteome > component RPS30
Identifier: 17.1.3.1.32
Parent bin: Protein biosynthesis > ribosome biogenesis > small ribosomal subunit (SSU) > SSU proteome
